Organism: Solanum lycopersicum
Source: MapMan bin assignment (MapMan store resource 539)

Genes assigned to this bin (2):
- LOC101263225 (pentatricopeptide repeat-containing protein At2g18940, chloroplastic)
- LOC101245210 (pentatricopeptide repeat-containing protein)

MapMan bin: RNA processing > organelle machinery > RNA homeostasis > plastidial mRNA stabilisation > stability factor (PPR10)
Identifier: 16.6.3.3.7
Parent bin: RNA processing > organelle machinery > RNA homeostasis > plastidial mRNA stabilisation
